Organism: Mus musculus (translated from human by orthology)
Evidence: text mining, prediction, high-throughput screens or automatic expansion of pathway diagrams; not curated as such by hand

Text-mined or predicted regulation:
1. Phosphorylation at Ser10 by Rps6ka3 [KEA; PMID 17570479]
2. Phosphorylation at Ser211 by Gsk3b [KEA; PMID 17570479]
3. Phosphorylation at Ser220 by Mapk14 [KEA; PMID 17570479]
4. Phosphorylation at Ser387 by Cdk1 [KEA; PMID 17570479]; Gsk3b [KEA; PMID 17570479]; Rps6ka3 [KEA; PMID 17570479]
5. Phosphorylation at Ser391 by Cdk1 [KEA; PMID 17570479]; Gsk3b [KEA; PMID 17570479]
6. Phosphorylation at Ser400 by Cdk1 [KEA; PMID 17570479]; Gsk3b [KEA; PMID 17570479]; Rps6ka3 [KEA; PMID 17570479]
7. Phosphorylation at Thr404 by Cdk1 [KEA; PMID 17570479]; Gsk3b [KEA; PMID 17570479]; Mapk1 [KEA; PMID 17570479]; Mapk14 [KEA; PMID 17570479]
8. Phosphorylation at Ser427 by Prkacb [KEA; PMID 17570479]
9. Phosphorylation at Thr433 by Prkcb [KEA; PMID 17570479]
10. Phosphorylation at Ser461 by Csnk1e [KEA; PMID 17570479]
11. Phosphorylation at Ser530 by Cdk1 [KEA; PMID 17570479]; Prkcb [KEA; PMID 17570479]
12. Phosphorylation at Ser539 by Cdk1 [KEA; PMID 17570479]; Gsk3b [KEA; PMID 17570479]; Mapk14 [KEA; PMID 17570479]
13. Phosphorylation at Ser561 by Cdk1 [KEA; PMID 17570479]; Gsk3b [KEA; PMID 17570479]; Rps6ka3 [KEA; PMID 17570479]
14. Phosphorylation at Ser563 by Cdk1 [KEA; PMID 17570479]; Gsk3b [KEA; PMID 17570479]; Mapk14 [KEA; PMID 17570479]; Rps6ka3 [KEA; PMID 17570479]; Sgk1 [KEA; PMID 17570479]
15. Phosphorylation at Ser572 by Cdk1 [KEA; PMID 17570479]; Gsk3b [KEA; PMID 17570479]; Rps6ka3 [KEA; PMID 17570479]
16. Phosphorylation at Ser574 by Cdk1 [KEA; PMID 17570479]; Gsk3b [KEA; PMID 17570479]; Mapk14 [KEA; PMID 17570479]; Rps6ka3 [KEA; PMID 17570479]; Sgk1 [KEA; PMID 17570479]
17. Phosphorylation at Ser591 by Cdk1 [KEA; PMID 17570479]; Gsk3b [KEA; PMID 17570479]; Mapk14 [KEA; PMID 17570479]
18. Phosphorylation at Thr593 by Cdk1 [KEA; PMID 17570479]; Gsk3b [KEA; PMID 17570479]; Mapk14 [KEA; PMID 17570479]; Sgk1 [KEA; PMID 17570479]
19. Phosphorylation at Thr600 by Cdk1 [KEA; PMID 17570479]; Gsk3b [KEA; PMID 17570479]; Mapk14 [KEA; PMID 17570479]
20. Phosphorylation at Ser602 by Cdk1 [KEA; PMID 17570479]; Gsk3b [KEA; PMID 17570479]; Mapk14 [KEA; PMID 17570479]; Rps6ka3 [KEA; PMID 17570479]; Sgk1 [KEA; PMID 17570479]
21. Phosphorylation at Ser624 by Cdk1 [KEA; PMID 17570479]; Gsk3b [KEA; PMID 17570479]; Rps6ka3 [KEA; PMID 17570479]
22. Phosphorylation at Ser626 by Cdk1 [KEA; PMID 17570479]; Gsk3b [KEA; PMID 17570479]; Mapk14 [KEA; PMID 17570479]
23. Phosphorylation at Thr633 by Prkg1 [KEA; PMID 17570479]
24. Phosphorylation at Ser635 by Cdk1 [KEA; PMID 17570479]; Gsk3b [KEA; PMID 17570479]; Mapk14 [KEA; PMID 17570479]; Rps6ka3 [KEA; PMID 17570479]
25. Phosphorylation at Ser645 by Cdk1 [KEA; PMID 17570479]; Gsk3b [KEA; PMID 17570479]; Mapk14 [KEA; PMID 17570479]; Rps6ka3 [KEA; PMID 17570479]
26. Phosphorylation at Ser647 by Cdk1 [KEA; PMID 17570479]; Gsk3b [KEA; PMID 17570479]; Mapk14 [KEA; PMID 17570479]
27. Phosphorylation at Ser694 by Cdk1 [KEA; PMID 17570479]; Gsk3b [KEA; PMID 17570479]; Mapk14 [KEA; PMID 17570479]
28. Phosphorylation at Ser725 by Cdk2 [KEA; PMID 17570479]
29. Phosphorylation at Ser779 by Mapk14 [KEA; PMID 17570479]
30. Phosphorylation at Ser781 by Cdk1 [KEA; PMID 17570479]; Mapk14 [KEA; PMID 17570479]
31. Phosphorylation at Ser797 by Cdk1 [KEA; PMID 17570479]; Gsk3b [KEA; PMID 17570479]
32. Phosphorylation at Ser810 by Cdk1 [KEA; PMID 17570479]; Gsk3b [KEA; PMID 17570479]; Mapk14 [KEA; PMID 17570479]
33. Phosphorylation at Ser816 by Cdk2 [KEA; PMID 17570479]
34. Phosphorylation at Ser822 by Cdk1 [KEA; PMID 17570479]; Gsk3b [KEA; PMID 17570479]; Mapk14 [KEA; PMID 17570479]
35. Phosphorylation at Ser832 by Cdk1 [KEA; PMID 17570479]; Gsk3b [KEA; PMID 17570479]; Mapk14 [KEA; PMID 17570479]
36. Phosphorylation at Ser836 by Cdk1 [KEA; PMID 17570479]; Gsk3b [KEA; PMID 17570479]; Mapk1 [KEA; PMID 17570479]; Mapk14 [KEA; PMID 17570479]
37. Phosphorylation at Ser838 by Cdk1 [KEA; PMID 17570479]; Gsk3b [KEA; PMID 17570479]
38. Phosphorylation at Ser843 by Prkacb [KEA; PMID 17570479]

Target: Srrm1
Identifier: Q52KI8
Protein name: Serine/arginine repetitive matrix protein 1